Pathway: One carbon pool by folate - Citrobacter rodentium
KEGG pathway cro00670
Organism: Citrobacter rodentium (Prokaryotes > Bacteria > Enterobacteria > Citrobacter)
Derived from the reference map by orthology, which does not show that the pathway is active here.
Class: Metabolism > Metabolism of cofactors and vitamins

C1-unit interconversion, prokaryotes (module M00140, partly present)
(1) Tetrahydrofolate <=> 5,10-Methylenetetrahydrofolate. 5,10-Methylenetetrahydrofolate + Glycine + H2O <=> Tetrahydrofolate + L-Serine (R00945, EC 2.1.2.1). Catalysed by glycine hydroxymethyltransferase: glyA (ROD_24931).
(2) 5,10-Methylenetetrahydrofolate <=> 5,10-Methenyltetrahydrofolate. 5,10-Methylenetetrahydrofolate + NADP+ <=> 5,10-Methenyltetrahydrofolate + NADPH (R01220, EC 1.5.1.5). Catalysed by methylenetetrahydrofolate dehydrogenase (NADP+) / methenyltetrahydrofolate cyclohydrolase: folD (ROD_05611).
(3) 5,10-Methenyltetrahydrofolate <=> 10-Formyltetrahydrofolate. 5,10-Methenyltetrahydrofolate + H2O <=> 10-Formyltetrahydrofolate + H+ (R01655, EC 3.5.4.9). Catalysed by methylenetetrahydrofolate dehydrogenase (NADP+) / methenyltetrahydrofolate cyclohydrolase: folD.
(4) 10-Formyltetrahydrofolate <=> Tetrahydrofolate. Reaction R00943. No gene is listed for this step.

Further reactions
* L-Methionine => S-Adenosyl-L-methionine. Orthophosphate + Diphosphate + S-Adenosyl-L-methionine <=> ATP + L-Methionine + H2O (R00177, EC 2.5.1.6). Catalysed by S-adenosylmethionine synthetase: metK (ROD_50471).
* 5-Methyltetrahydrofolate <=> Tetrahydrofolate. 5-Methyltetrahydrofolate + L-Homocysteine <=> Tetrahydrofolate + L-Methionine (R00946, EC 2.1.1.13). Catalysed by 5-methyltetrahydrofolate--homocysteine methyltransferase: metH (ROD_37381).
* Tetrahydrofolate <=> 5,10-Methylenetetrahydrofolate. [Protein]-S8-aminomethyldihydrolipoyllysine + Tetrahydrofolate <=> Dihydrolipoylprotein + 5,10-Methylenetetrahydrofolate + Ammonia (R04125, EC 2.1.2.10). Catalysed by glycine cleavage system T protein (aminomethyltransferase): gcvT (ROD_49281).
* 5,10-Methylenetetrahydrofolate <=> Dihydrofolate. dUMP + 5,10-Methylenetetrahydrofolate <=> Dihydrofolate + dTMP (R02101, EC 2.1.1.45). Catalysed by thymidylate synthase: thyA (ROD_28691).
* Dihydrofolate <=> Tetrahydrofolate. Tetrahydrofolate + NAD+ <=> Dihydrofolate + NADH + H+ (R00936, EC 1.5.1.3). Catalysed by dihydrofolate reductase: folA (ROD_00551); dihydromonapterin reductase / dihydrofolate reductase: ROD_14581.
* Dihydrofolate <=> Tetrahydrofolate. Tetrahydrofolate + NADP+ <=> Dihydrofolate + NADPH + H+ (R00939, EC 1.5.1.3). Catalysed by dihydrofolate reductase: folA; dihydromonapterin reductase / dihydrofolate reductase: ROD_14581.
* 5,10-Methylenetetrahydrofolate => 5-Methyltetrahydrofolate. 5-Methyltetrahydrofolate + NAD+ <=> 5,10-Methylenetetrahydrofolate + NADH + H+ (R07168, EC 1.5.1.54). Catalysed by methylenetetrahydrofolate reductase (NADH): metF (ROD_38011).
* 5,10-Methenyltetrahydrofolate => Folinic acid. Folinic acid <=> 5,10-Methenyltetrahydrofolate + H2O (R02300, EC 2.1.2.10). Catalysed by glycine cleavage system T protein (aminomethyltransferase): gcvT.
* Folinic acid => 5,10-Methenyltetrahydrofolate. ATP + Folinic acid + H+ <=> ADP + Orthophosphate + 5,10-Methenyltetrahydrofolate (R02301, EC 6.3.3.2). Catalysed by 5-formyltetrahydrofolate cyclo-ligase: ROD_49221.
* 5,10-Methenyltetrahydrofolate => Tetrahydrofolate. 5'-Phosphoribosylglycinamide + 5,10-Methenyltetrahydrofolate + H2O <=> 5'-Phosphoribosyl-N-formylglycinamide + Tetrahydrofolate (R04326, EC 2.1.2.2). Catalysed by phosphoribosylglycinamide formyltransferase 1: purN (ROD_24431).
* 10-Formyltetrahydrofolate => Tetrahydrofolate. 10-Formyltetrahydrofolate + H2O <=> Formate + Tetrahydrofolate (R00944, EC 3.5.1.10). Catalysed by formyltetrahydrofolate deformylase: purU (ROD_17761).
* 10-Formyltetrahydrofolate <=> Tetrahydrofolate. 10-Formyltetrahydrofolate + 5'-Phosphoribosylglycinamide <=> Tetrahydrofolate + 5'-Phosphoribosyl-N-formylglycinamide (R04325, EC 2.1.2.2). Catalysed by phosphoribosylglycinamide formyltransferase 1: purN.
* 10-Formyltetrahydrofolate <=> Tetrahydrofolate. 10-Formyltetrahydrofolate + 1-(5'-Phosphoribosyl)-5-amino-4-imidazolecarboxamide <=> Tetrahydrofolate + 1-(5'-Phosphoribosyl)-5-formamido-4-imidazolecarboxamide (R04560, EC 2.1.2.3). Catalysed by phosphoribosylaminoimidazolecarboxamide formyltransferase / IMP cyclohydrolase: purH (ROD_37461).
* Folate => Tetrahydrofolate. Tetrahydrofolate + 2 NAD+ <=> Folate + 2 NADH + 2 H+ (R00937, EC 1.5.1.3). Catalysed by dihydrofolate reductase: folA.
* Folate => Tetrahydrofolate. Tetrahydrofolate + 2 NADP+ <=> Folate + 2 NADPH + 2 H+ (R00940, EC 1.5.1.3). Catalysed by dihydrofolate reductase: folA.
* Folate <=> Dihydrofolate. Dihydrofolate + NAD+ <=> Folate + NADH + H+ (R02235, EC 1.5.1.3). Catalysed by dihydrofolate reductase: folA.
* Folate <=> Dihydrofolate. Dihydrofolate + NADP+ <=> Folate + NADPH + H+ (R02236, EC 1.5.1.3). Catalysed by dihydrofolate reductase: folA.

Other genes on the map
* gcvP (ROD_49301): glycine dehydrogenase [decarboxylating] [K00281; EC 1.4.4.2]
* lpdA (ROD_01221): dihydrolipoyl dehydrogenase (E3 component of pyruvate and 2-oxoglutarate dehydrogenase complexes) [K00382; EC 1.8.1.4]
* gcvH (ROD_49291): glycine cleavage system H protein [K02437]

Modules complete in this genome
* Tetrahydrofolate biosynthesis, GTP => THF (M00126)
* Glycine cleavage system (M00621)
